AGORA2 Slackia piriformis YIT 12062: Fatty acid synthesis
Organism: Slackia piriformis YIT 12062
109 reactions and 7 genes.

1. 3-oxoacyl-[acyl-carrier-protein] synthase (n-C10:0) (3OAS100), EC 2.3.1.41
   H+ + Malonyl-[acyl-carrier protein] + Octanoyl-ACP (n-C8:0ACP) => 3-Oxodecanoyl-[acyl-carrier protein] + acyl carrier protein + CO2  (cytosol)
   Genes: g.27488.CDS.1561 and unknown gene
   MetaNetX MNXR81380

2. 3-oxoacyl-[acyl-carrier-protein] reductase (n-C10:0) (3OAR100), EC 1.1.1.100
   3-Oxodecanoyl-[acyl-carrier protein] + H+ + NADPH <=> (R)-3-Hydroxydecanoyl-[acyl-carrier protein] + NADP+  (cytosol)
   Genes: g.27488.CDS.1255 or g.27488.CDS.1426
   MetaNetX MNXR68183

3. 10-methyl-undecanoyl-ACPmalonyl-[acyl-carrier-protein] C-acyltransferase (decarboxylating) (3OAS10M11), EC 2.3.1.41
   10-methyl-undecanoyl-ACP + H+ + Malonyl-[acyl-carrier protein] => 12-methyl-3-oxo-tridecanoyl-ACP + acyl carrier protein + CO2  (cytosol)
   Genes: g.27488.CDS.1561 and unknown gene
   MetaNetX MNXR47572

4. 12-methyl-3-oxo-tridecanoyl-ACPNADP+ oxidoreductase (3OAR12M13), EC 1.1.1.100
   12-methyl-3-oxo-tridecanoyl-ACP + H+ + NADPH <=> 12-methyl-3-hydroxy-tridecanoyl-ACP + NADP+  (cytosol)
   Genes: g.27488.CDS.1255 or g.27488.CDS.1426
   MetaNetX MNXR27700

5. 3-oxoacyl-[acyl-carrier-protein] synthase (n-C12:0) (3OAS120), EC 2.3.1.41
   Decanoyl-ACP (n-C10:0ACP) + H+ + Malonyl-[acyl-carrier protein] => 3-Oxododecanoyl-[acyl-carrier protein] + acyl carrier protein + CO2  (cytosol)
   Genes: g.27488.CDS.1561 and unknown gene
   MetaNetX MNXR81381

6. 3-oxoacyl-[acyl-carrier-protein] reductase (n-C12:0) (3OAR120), EC 1.1.1.100
   3-Oxododecanoyl-[acyl-carrier protein] + H+ + NADPH <=> (R)-3-Hydroxydodecanoyl-[acyl-carrier protein] + NADP+  (cytosol)
   Genes: g.27488.CDS.1426 or g.27488.CDS.1255
   MetaNetX MNXR68184

7. 3-oxoacyl-[acyl-carrier-protein] synthase (n-C12:1) (3OAS121), EC 2.3.1.41
   cis-dec-3-enoyl-[acyl-carrier protein] (n-C10:1) + H+ + Malonyl-[acyl-carrier protein] => 3-oxo-cis-dodec-5-enoyl-[acyl-carrier protein] + acyl carrier protein + CO2  (cytosol)

8. 12-methyl-tridecanoyl-ACPmalonyl-[acyl-carrier-protein] C-acyltransferase (decarboxylating) (3OAS12M13), EC 2.3.1.41
   12-methyl-tridecanoyl-ACP + H+ + Malonyl-[acyl-carrier protein] => 14-methyl-3-oxo-pentadecanoyl-ACP + acyl carrier protein + CO2  (cytosol)
   Genes: g.27488.CDS.1561 and unknown gene
   MetaNetX MNXR47573

9. 14-methyl-3-oxo-pentadecanoyl-ACPNADP+ oxidoreductase (3OAR14M15), EC 1.1.1.100
   14-methyl-3-oxo-pentadecanoyl-ACP + H+ + NADPH <=> 14-methyl-3-hydroxy-pentadecanoyl-ACP + NADP+  (cytosol)
   Genes: g.27488.CDS.1255 or g.27488.CDS.1426
   MetaNetX MNXR27704

10. 3-oxoacyl-[acyl-carrier-protein] synthase (n-C14:0) (3OAS140), EC 2.3.1.41
   Dodecanoyl-ACP (n-C12:0ACP) + H+ + Malonyl-[acyl-carrier protein] => 3-Oxotetradecanoyl-[acyl-carrier protein] + acyl carrier protein + CO2  (cytosol)
   Genes: g.27488.CDS.1561 and unknown gene
   MetaNetX MNXR81382

11. 3-oxoacyl-[acyl-carrier-protein] reductase (n-C14:0) (3OAR140), EC 1.1.1.100
   3-Oxotetradecanoyl-[acyl-carrier protein] + H+ + NADPH <=> (R)-3-Hydroxytetradecanoyl-[acyl-carrier protein] + NADP+  (cytosol)
   Genes: g.27488.CDS.1426 or g.27488.CDS.1255
   MetaNetX MNXR68185

12. 3-oxoacyl-[acyl-carrier-protein] synthase (n-C16:0) (3OAS160), EC 2.3.1.41
   H+ + Malonyl-[acyl-carrier protein] + Myristoyl-ACP (n-C14:0ACP) => 3-Oxohexadecanoyl-[acyl-carrier protein] + acyl carrier protein + CO2  (cytosol)
   Genes: unknown gene and g.27488.CDS.1561
   MetaNetX MNXR81383

13. 3-oxoacyl-[acyl-carrier-protein] reductase (n-C16:0) (3OAR160), EC 1.1.1.100
   3-Oxohexadecanoyl-[acyl-carrier protein] + H+ + NADPH <=> R-3-hydroxypalmitoyl-[acyl-carrier protein] + NADP+  (cytosol)
   Genes: g.27488.CDS.1255 or g.27488.CDS.1426
   MetaNetX MNXR68186

14. 3-oxoacyl-[acyl-carrier-protein] synthase (n-C16:1) (3OAS161), EC 2.3.1.41
   H+ + Malonyl-[acyl-carrier protein] + cis-tetradec-7-enoyl-[acyl-carrier protein] (n-C14:1) => 3-oxo-cis-palm-9-eoyl-[acyl-carrier protein] + acyl carrier protein + CO2  (cytosol)

15. 3-oxoacyl-[acyl-carrier-protein] synthase (n-C18:0) (3OAS180), EC 2.3.1.41
   H+ + Malonyl-[acyl-carrier protein] + Palmitoyl-ACP (n-C16:0ACP) => 3-Oxooctadecanoyl-[acyl-carrier protein] + acyl carrier protein + CO2  (cytosol)
   Genes: unknown gene and g.27488.CDS.1561
   MetaNetX MNXR79893

16. 3-oxoacyl-[acyl-carrier-protein] reductase (n-C18:0) (3OAR180), EC 1.1.1.100
   3-Oxooctadecanoyl-[acyl-carrier protein] + H+ + NADPH <=> (R)-3-Hydroxyoctadecanoyl-[acyl-carrier protein] + NADP+  (cytosol)
   Genes: g.27488.CDS.1426 or g.27488.CDS.1255
   MetaNetX MNXR27735

17. 3-oxoacyl-[acyl-carrier-protein] synthase (n-C18:1) (3OAS181), EC 2.3.1.41
   H+ + cis-hexadec-9-enoyl-[acyl-carrier protein] (n-C16:1) + Malonyl-[acyl-carrier protein] => 3-oxo-cis-vacc-11-enoyl-[acyl-carrier protein] + acyl carrier protein + CO2  (cytosol)

18. 2-methylpropionyl-ACPmalonyl-[acyl-carrier-protein] C-acyltransferase (decarboxylating) (3OAS2M3), EC 2.3.1.41
   2-methylpropionyl-ACP,isobutyryl-ACP + H+ + Malonyl-[acyl-carrier protein] => 4-methyl-3-oxo-pentanoyl-ACP + acyl carrier protein + CO2  (cytosol)
   Genes: g.27488.CDS.1561 and unknown gene
   MetaNetX MNXR47568

19. 4-methyl-3-oxo-pentanoyl-ACPNADP+ oxidoreductase (3OAR4M5), EC 1.1.1.100
   4-methyl-3-oxo-pentanoyl-ACP + H+ + NADPH <=> 4-methyl-3-hydroxy-pentanoyl-ACP + NADP+  (cytosol)
   Genes: g.27488.CDS.1426 or g.27488.CDS.1255
   MetaNetX MNXR27684

20. 3-methylbutanoyl-ACPmalonyl-[acyl-carrier-protein] C-acyltransferase (decarboxylating) (3OAS3M4), EC 2.3.1.41
   3-methylbutanoyl-ACP,isovaleryl-ACP + H+ + Malonyl-[acyl-carrier protein] => 5-methyl-3-oxo-hexanoyl-ACP + acyl carrier protein + CO2  (cytosol)
   Genes: g.27488.CDS.1561 and unknown gene
   MetaNetX MNXR47561

21. 5-methyl-3-oxo-hexanoyl-ACPNADP+ oxidoreductase (3OAR5M6), EC 1.1.1.100
   5-methyl-3-oxo-hexanoyl-ACP + H+ + NADPH <=> 5-methyl-3-hydroxy-hexanoyl-ACP + NADP+  (cytosol)
   Genes: g.27488.CDS.1426 or g.27488.CDS.1255
   MetaNetX MNXR27659

22. 5-methyl-3-hydroxy-hexanoyl-ACP hydro-lyase (3HAD5M6), EC 4.2.1.59
   5-methyl-3-hydroxy-hexanoyl-ACP => 5-methyl-trans-hex-2-enoyl-ACP + H2O  (cytosol)
   MetaNetX MNXR27660

23. 5mthex2eACP[c][e]:nad[c]P+ oxidoreductase (A-specific) (EAR5M6), EC 1.3.1.10
   5-methyl-trans-hex-2-enoyl-ACP + H+ + NADPH => 5-methyl-hexanoyl-ACP + NADP+  (cytosol)
   MetaNetX MNXR27661

24. 5-methyl-hexanoyl-ACPmalonyl-[acyl-carrier-protein] C-acyltransferase (decarboxylating) (3OAS5M6), EC 2.3.1.41
   5-methyl-hexanoyl-ACP + H+ + Malonyl-[acyl-carrier protein] => 7-methyl-3-oxo-octanoyl-ACP + acyl carrier protein + CO2  (cytosol)
   Genes: g.27488.CDS.1561 and unknown gene
   MetaNetX MNXR47562

25. 7-methyl-3-oxo-octanoyl-ACPNADP+ oxidoreductase (3OAR7M8), EC 1.1.1.100
   7-methyl-3-oxo-octanoyl-ACP + H+ + NADPH <=> 7-methyl-3-hydroxy-octanoyl-ACP + NADP+  (cytosol)
   Genes: g.27488.CDS.1426 or g.27488.CDS.1255
   MetaNetX MNXR27663

26. 7-methyl-3-hydroxy-octanoyl-ACP hydro-lyase (3HAD7M8), EC 4.2.1.59
   7-methyl-3-hydroxy-octanoyl-ACP => 7-methyl-trans-oct-2-enoyl-ACP + H2O  (cytosol)
   MetaNetX MNXR27664

27. 7mtoct2eACP[c][e]:nad[c]P+ oxidoreductase (A-specific) (EAR7M8), EC 1.3.1.10
   7-methyl-trans-oct-2-enoyl-ACP + H+ + NADPH => 7-methyl-octanoyl-ACP + NADP+  (cytosol)
   MetaNetX MNXR27665

28. 7-methyl-octanoyl-ACPmalonyl-[acyl-carrier-protein] C-acyltransferase (decarboxylating) (3OAS7M8), EC 2.3.1.41
   7-methyl-octanoyl-ACP + H+ + Malonyl-[acyl-carrier protein] => 9-methyl-3-oxo-decanoyl-ACP + acyl carrier protein + CO2  (cytosol)
   Genes: unknown gene and g.27488.CDS.1561
   MetaNetX MNXR47563

29. 9-methyl-3-oxo-decanoyl-ACPNADP+ oxidoreductase (3OAR9M10), EC 1.1.1.100
   9-methyl-3-oxo-decanoyl-ACP + H+ + NADPH <=> 9-methyl-3-hydroxy-decanoyl-ACP + NADP+  (cytosol)
   Genes: g.27488.CDS.1426 or g.27488.CDS.1255
   MetaNetX MNXR27667

30. 9-methyl-3-hydroxy-decanoyl-ACP hydro-lyase (3HAD9M10), EC 4.2.1.59
   9-methyl-3-hydroxy-decanoyl-ACP => 9-methyl-trans-dec-2-enoyl-ACP + H2O  (cytosol)
   MetaNetX MNXR27668

31. 9mtdec2eACP[c][e]:nad[c]P+ oxidoreductase (A-specific (EAR9M10), EC 1.3.1.10
   9-methyl-trans-dec-2-enoyl-ACP + H+ + NADPH => 9-methyl-decanoyl-ACP + NADP+  (cytosol)
   MetaNetX MNXR27669

32. 9-methyl-decanoyl-ACPmalonyl-[acyl-carrier-protein] C-acyltransferase (decarboxylating) (3OAS9M10), EC 2.3.1.41
   9-methyl-decanoyl-ACP + H+ + Malonyl-[acyl-carrier protein] => 11-methyl-3-oxo-dodecanoyl-ACP + acyl carrier protein + CO2  (cytosol)
   Genes: unknown gene and g.27488.CDS.1561
   MetaNetX MNXR47564

33. 11-methyl-3-oxo-dodecanoyl-ACPNADP+ oxidoreductase (3OAR11M12), EC 1.1.1.100
   11-methyl-3-oxo-dodecanoyl-ACP + H+ + NADPH <=> 11-methyl-3-hydroxy-dodecanoyl-ACP + NADP+  (cytosol)
   Genes: g.27488.CDS.1255 or g.27488.CDS.1426
   MetaNetX MNXR27671

34. 11-methyl-3-hydroxy-dodecanoyl-ACP hydro-lyase (3HAD11M12), EC 4.2.1.59
   11-methyl-3-hydroxy-dodecanoyl-ACP => 11-methyl-trans-dodec-2-enoyl-ACP + H2O  (cytosol)
   MetaNetX MNXR27672

35. 11-methyl-trans-dodec-2-enoyl-ACPNAD+ oxidoreductase (A-specific) (EAR11M12x), EC 1.3.1.9
   11-methyl-trans-dodec-2-enoyl-ACP + H+ + NADH => 11-methyl-dodecanoyl-ACP + NAD+  (cytosol)
   MetaNetX MNXR27716

36. 11-methyl-dodecanoyl-ACPmalonyl-[acyl-carrier-protein] C-acyltransferase (decarboxylating) (3OAS11M12), EC 2.3.1.41
   11-methyl-dodecanoyl-ACP + H+ + Malonyl-[acyl-carrier protein] => 13-methyl-3-oxo-tetra-decanoyl-ACP + acyl carrier protein + CO2  (cytosol)
   Genes: g.27488.CDS.1561 and unknown gene
   MetaNetX MNXR47565

37. 13-methyl-3-oxo-tetra-decanoyl-ACPNADP+ oxidoreductase (3OAR13M14), EC 1.1.1.100
   13-methyl-3-oxo-tetra-decanoyl-ACP + H+ + NADPH <=> 13-methyl-3-hydroxy-tetra-decanoyl-ACP + NADP+  (cytosol)
   Genes: g.27488.CDS.1426 or g.27488.CDS.1255
   MetaNetX MNXR27675

38. 13-methyl-3-hydroxy-tetra-decanoyl-ACP hydro-lyase (3HAD13M14), EC 4.2.1.59
   13-methyl-3-hydroxy-tetra-decanoyl-ACP => 13-methyl-trans-tetra-dec-2-enoyl-ACP + H2O  (cytosol)
   MetaNetX MNXR27676

39. 13-methyl-trans-tetra-dec-2-enoyl-ACPNAD+ oxidoreductase (A-specific) (EAR13M14x), EC 1.3.1.9
   13-methyl-trans-tetra-dec-2-enoyl-ACP + H+ + NADH => 13-methyl-tetra-decanoyl-ACP + NAD+  (cytosol)
   MetaNetX MNXR27717

40. 13-methyl-tetra-decanoyl-ACPmalonyl-[acyl-carrier-protein] C-acyltransferase (decarboxylating) (3OAS13M14), EC 2.3.1.41
   13-methyl-tetra-decanoyl-ACP + H+ + Malonyl-[acyl-carrier protein] => 15-methyl-3-oxo-hexa-decanoyl-ACP + acyl carrier protein + CO2  (cytosol)
   Genes: g.27488.CDS.1561 and unknown gene
   MetaNetX MNXR47566

41. 15-methyl-3-oxo-hexa-decanoyl-ACPNADP+ oxidoreductase (3OAR15M16), EC 1.1.1.100
   15-methyl-3-oxo-hexa-decanoyl-ACP + H+ + NADPH <=> 15-methyl-3-hydroxy-hexa-decanoyl-ACP + NADP+  (cytosol)
   Genes: g.27488.CDS.1255 or g.27488.CDS.1426
   MetaNetX MNXR27679

42. 15-methyl-3-hydroxy-hexa-decanoyl-ACP hydro-lyase (3HAD15M16), EC 4.2.1.59
   15-methyl-3-hydroxy-hexa-decanoyl-ACP => 15-methyl-trans-hexa-dec-2-enoyl-ACP + H2O  (cytosol)
   MetaNetX MNXR27680

43. 15mtpalm2eACP[c][e]:nad[c]P+ oxidoreductase (A-specific) (EAR15M16), EC 1.3.1.10
   15-methyl-trans-hexa-dec-2-enoyl-ACP + H+ + NADPH => 15-methyl-hexa-decanoyl-ACP + NADP+  (cytosol)
   MetaNetX MNXR27681

44. 4-methyl-3-oxo-hexanoyl-ACPmalonyl-[acyl-carrier-protein] C-acyltransferase (decarboxylating) (3OAS4M3O6), EC 2.3.1.41
   2-methylbutanoyl-ACP,2-methylbutyryl-ACP + H+ + Malonyl-[acyl-carrier protein] => 4-methyl-3-oxo-hexanoyl-ACP + acyl carrier protein + CO2  (cytosol)
   Genes: g.27488.CDS.1561 and unknown gene
   MetaNetX MNXR47554

45. 4-methyl-3-oxo-hexanoyl-ACPNADP+ oxidoreductase (3OAR4M6), EC 1.1.1.100
   4-methyl-3-oxo-hexanoyl-ACP + H+ + NADPH <=> 4-methyl-3-hydroxy-hexanoyl-ACP + NADP+  (cytosol)
   Genes: g.27488.CDS.1426 or g.27488.CDS.1255
   MetaNetX MNXR27634

46. 4-methyl-3-hydroxy-hexanoyl-ACP hydro-lyase (3HAD4M6), EC 4.2.1.59
   4-methyl-3-hydroxy-hexanoyl-ACP => 4-methyl-trans-hex-2-enoyl-ACP + H2O  (cytosol)
   MetaNetX MNXR27635

47. 4mthex2eACP[c][e]:nad[c]P+ oxidoreductase (A-specific) (EAR4M6), EC 1.3.1.10
   4-methyl-trans-hex-2-enoyl-ACP + H+ + NADPH => 4-methyl-hexanoyl-ACP + NADP+  (cytosol)
   MetaNetX MNXR27636

48. 4-methyl-hexanoyl-ACPmalonyl-[acyl-carrier-protein] C-acyltransferase (decarboxylating) (3OAS4M6), EC 2.3.1.41
   4-methyl-hexanoyl-ACP + H+ + Malonyl-[acyl-carrier protein] => 6-methyl-3-oxo-octanoyl-ACP + acyl carrier protein + CO2  (cytosol)
   Genes: unknown gene and g.27488.CDS.1561
   MetaNetX MNXR47555

49. 6-methyl-3-oxo-octanoyl-ACPNADP+ oxidoreductase (3OAR6M8), EC 1.1.1.100
   6-methyl-3-oxo-octanoyl-ACP + H+ + NADPH <=> 6-methyl-3-hydroxy-octanoyl-ACP + NADP+  (cytosol)
   Genes: g.27488.CDS.1255 or g.27488.CDS.1426
   MetaNetX MNXR27638

50. 6-methyl-3-hydroxy-octanoyl-ACP hydro-lyase (3HAD6M8), EC 4.2.1.59
   6-methyl-3-hydroxy-octanoyl-ACP => 6-methyl-trans-oct-2-enoyl-ACP + H2O  (cytosol)
   MetaNetX MNXR27639

51. 6-methyl-trans-oct-2-enoyl-ACPNAD+ oxidoreductase (A-specific) (EAR6M8x), EC 1.3.1.9
   6-methyl-trans-oct-2-enoyl-ACP + H+ + NADH => 6-methyl-octanoyl-ACP + NAD+  (cytosol)
   MetaNetX MNXR27708

52. 6-methyl-octanoyl-ACPmalonyl-[acyl-carrier-protein] C-acyltransferase (decarboxylating) (3OAS6M8), EC 2.3.1.41
   6-methyl-octanoyl-ACP + H+ + Malonyl-[acyl-carrier protein] => 8-methyl-3-oxo-decanoyl-ACP + acyl carrier protein + CO2  (cytosol)
   Genes: g.27488.CDS.1561 and unknown gene
   MetaNetX MNXR47556

53. 8-methyl-3-oxo-decanoyl-ACPNADP+ oxidoreductase (3OAR8M10), EC 1.1.1.100
   8-methyl-3-oxo-decanoyl-ACP + H+ + NADPH <=> 8-methyl-3-hydroxy-decanoyl-ACP + NADP+  (cytosol)
   Genes: g.27488.CDS.1426 or g.27488.CDS.1255
   MetaNetX MNXR27642

54. 8-methyl-3-hydroxy-decanoyl-ACP hydro-lyase (3HAD8M10), EC 4.2.1.59
   8-methyl-3-hydroxy-decanoyl-ACP => 8-methyl-trans-dec-2-enoyl-ACP + H2O  (cytosol)
   MetaNetX MNXR27643

55. 8-methyl-trans-dec-2-enoyl-ACPNAD+ oxidoreductase (A-specific) (EAR8M10x), EC 1.3.1.9
   8-methyl-trans-dec-2-enoyl-ACP + H+ + NADH => 8-methyl-decanoyl-ACP + NAD+  (cytosol)
   MetaNetX MNXR27709

56. 8-methyl-decanoyl-ACPmalonyl-[acyl-carrier-protein] C-acyltransferase (decarboxylating) (3OAS8M10), EC 2.3.1.41
   8-methyl-decanoyl-ACP + H+ + Malonyl-[acyl-carrier protein] => 10-methyl-3-oxo-dodecanoyl-ACP + acyl carrier protein + CO2  (cytosol)
   Genes: unknown gene and g.27488.CDS.1561
   MetaNetX MNXR47557

57. 10-methyl-3-oxo-dodecanoyl-ACPNADP+ oxidoreductase (3OAR10M12), EC 1.1.1.100
   10-methyl-3-oxo-dodecanoyl-ACP + H+ + NADPH <=> 10-methyl-3-hydroxy-dodecanoyl-ACP + NADP+  (cytosol)
   Genes: g.27488.CDS.1426 or g.27488.CDS.1255
   MetaNetX MNXR27646

58. 10-methyl-3-hydroxy-dodecanoyl-ACP hydro-lyase (3HAD10M12), EC 4.2.1.59
   10-methyl-3-hydroxy-dodecanoyl-ACP => 10-methyl-trans-dodec-2-enoyl-ACP + H2O  (cytosol)
   MetaNetX MNXR27647

59. 10mtddec2eACP[c][e]:nad[c]P+ oxidoreductase (A-specific) (EAR10M12), EC 1.3.1.10
   10-methyl-trans-dodec-2-enoyl-ACP + H+ + NADPH => 10-methyl-dodecanoyl-ACP + NADP+  (cytosol)
   MetaNetX MNXR27648

60. 10-methyl-dodecanoyl-ACPmalonyl-[acyl-carrier-protein] C-acyltransferase (decarboxylating) (3OAS10M12), EC 2.3.1.41
   10-methyl-dodecanoyl-ACP + H+ + Malonyl-[acyl-carrier protein] => 12-methyl-3-oxo-tetra-decanoyl-ACP + acyl carrier protein + CO2  (cytosol)
   Genes: unknown gene and g.27488.CDS.1561
   MetaNetX MNXR47558

61. 12-methyl-3-oxo-tetra-decanoyl-ACPNADP+ oxidoreductase (3OAR12M14), EC 1.1.1.100
   12-methyl-3-oxo-tetra-decanoyl-ACP + H+ + NADPH <=> 12-methyl-3-hydroxy-tetra-decanoyl-ACP + NADP+  (cytosol)
   Genes: g.27488.CDS.1426 or g.27488.CDS.1255
   MetaNetX MNXR27650

62. 12-methyl-3-hydroxy-tetra-decanoyl-ACP hydro-lyase (3HAD12M14), EC 4.2.1.59
   12-methyl-3-hydroxy-tetra-decanoyl-ACP => 12-methyl-trans-tetra-dec-2-enoyl-ACP + H2O  (cytosol)
   MetaNetX MNXR27651

63. 12-methyl-trans-tetra-dec-2-enoyl-ACPNAD+ oxidoreductase (A-specific) (EAR12M14x), EC 1.3.1.9
   12-methyl-trans-tetra-dec-2-enoyl-ACP + H+ + NADH => 12-methyl-tetra-decanoyl-ACP + NAD+  (cytosol)
   MetaNetX MNXR27711

64. 12-methyl-tetra-decanoyl-ACPmalonyl-[acyl-carrier-protein] C-acyltransferase (decarboxylating) (3OAS12M14), EC 2.3.1.41
   12-methyl-tetra-decanoyl-ACP + H+ + Malonyl-[acyl-carrier protein] => 14-methyl-3-oxo-hexa-decanoyl-ACP + acyl carrier protein + CO2  (cytosol)
   Genes: unknown gene and g.27488.CDS.1561
   MetaNetX MNXR47559

65. 14-methyl-3-oxo-hexa-decanoyl-ACPNADP+ oxidoreductase (3OAR14M16), EC 1.1.1.100
   14-methyl-3-oxo-hexa-decanoyl-ACP + H+ + NADPH <=> 14-methyl-3-hydroxy-hexa-decanoyl-ACP + NADP+  (cytosol)
   Genes: g.27488.CDS.1426 or g.27488.CDS.1255
   MetaNetX MNXR27654

66. 14-methyl-3-hydroxy-hexa-decanoyl-ACP hydro-lyase (3HAD14M16), EC 4.2.1.59
   14-methyl-3-hydroxy-hexa-decanoyl-ACP => 14-methyl-trans-hexa-dec-2-enoyl-ACP + H2O  (cytosol)
   MetaNetX MNXR27655

67. 14mtpalm2eACP[c][e]:nad[c]P+ oxidoreductase (A-specific) (EAR14M16), EC 1.3.1.10
   14-methyl-trans-hexa-dec-2-enoyl-ACP + H+ + NADPH => 14-methyl-hexa-decanoyl-ACP + NADP+  (cytosol)
   MetaNetX MNXR27656

68. 4-methyl-pentanoyl-ACPmalonyl-[acyl-carrier-protein] C-acyltransferase (decarboxylating) (3OAS4M5), EC 2.3.1.41
   4-methyl-pentanoyl-ACP + H+ + Malonyl-[acyl-carrier protein] => 6-methyl-3-oxo-heptanoyl-ACP + acyl carrier protein + CO2  (cytosol)
   Genes: g.27488.CDS.1561 and unknown gene
   MetaNetX MNXR47569

69. 6-methyl-3-oxo-heptanoyl-ACPNADP+ oxidoreductase (3OAR6M7), EC 1.1.1.100
   6-methyl-3-oxo-heptanoyl-ACP + H+ + NADPH <=> 6-methyl-3-hydroxy-heptanoyl-ACP + NADP+  (cytosol)
   Genes: g.27488.CDS.1426 or g.27488.CDS.1255
   MetaNetX MNXR27688

70. 3-oxoacyl-[acyl-carrier-protein] synthase (n-C6:0) (3OAS60), EC 2.3.1.41
   Butyryl-ACP (n-C4:0ACP) + H+ + Malonyl-[acyl-carrier protein] => 3-Oxohexanoyl-[acyl-carrier protein] + acyl carrier protein + CO2  (cytosol)
   Genes: g.27488.CDS.1561 and unknown gene
   MetaNetX MNXR81385

71. 3-oxoacyl-[acyl-carrier-protein] reductase (n-C6:0) (3OAR60), EC 1.1.1.100
   3-Oxohexanoyl-[acyl-carrier protein] + H+ + NADPH <=> (R)-3-Hydroxyhexanoyl-[acyl-carrier protein] + NADP+  (cytosol)
   Genes: g.27488.CDS.1426 or g.27488.CDS.1255
   MetaNetX MNXR68190

72. 6-methyl-heptanoyl-ACPmalonyl-[acyl-carrier-protein] C-acyltransferase (decarboxylating) (3OAS6M7), EC 2.3.1.41
   6-methyl-heptanoyl-ACP + H+ + Malonyl-[acyl-carrier protein] => 8-methyl-3-oxo-nonanoyl-ACP + acyl carrier protein + CO2  (cytosol)
   Genes: unknown gene and g.27488.CDS.1561
   MetaNetX MNXR47570

73. 8-methyl-3-oxo-nonanoyl-ACPNADP+ oxidoreductase (3OAR8M9), EC 1.1.1.100
   8-methyl-3-oxo-nonanoyl-ACP + H+ + NADPH <=> 8-methyl-3-hydroxy-nonanoyl-ACP + NADP+  (cytosol)
   Genes: g.27488.CDS.1255 or g.27488.CDS.1426
   MetaNetX MNXR27692

74. 3-oxoacyl-[acyl-carrier-protein] synthase (n-C8:0) (3OAS80), EC 2.3.1.41
   H+ + Hexanoyl-ACP (n-C6:0ACP) + Malonyl-[acyl-carrier protein] => 3-Oxooctanoyl-[acyl-carrier protein] + acyl carrier protein + CO2  (cytosol)
   Genes: unknown gene and g.27488.CDS.1561
   MetaNetX MNXR81386

75. 3-oxoacyl-[acyl-carrier-protein] reductase (n-C8:0) (3OAR80), EC 1.1.1.100
   3-Oxooctanoyl-[acyl-carrier protein] + H+ + NADPH <=> (R)-3-Hydroxyoctanoyl-[acyl-carrier protein] + NADP+  (cytosol)
   Genes: g.27488.CDS.1426 or g.27488.CDS.1255
   MetaNetX MNXR68191

76. 8-methyl-nonanoyl-ACPmalonyl-[acyl-carrier-protein] C-acyltransferase (decarboxylating) (3OAS8M9), EC 2.3.1.41
   8-methyl-nonanoyl-ACP + H+ + Malonyl-[acyl-carrier protein] => 10-methyl-3-oxo-undecanoyl-ACP + acyl carrier protein + CO2  (cytosol)
   Genes: g.27488.CDS.1561 and unknown gene
   MetaNetX MNXR47571

77. 10-methyl-3-oxo-undecanoyl-ACPNADP+ oxidoreductase (3OAR10M11), EC 1.1.1.100
   10-methyl-3-oxo-undecanoyl-ACP + H+ + NADPH <=> 10-methyl-3-hydroxy-undecanoyl-ACP + NADP+  (cytosol)
   Genes: g.27488.CDS.1255 or g.27488.CDS.1426
   MetaNetX MNXR27696

78. enoyl-[acyl-carrier-protein] reductase (NADH) (n-C12:1) (EAR121x), EC 1.3.1.9
   H+ + NADH + trans-3-cis-5-dodecenoyl-[acyl-carrier protein] => cis-dodec-5-enoyl-[acyl-carrier protein] (n-C12:1) + NAD+  (cytosol)

79. 3-oxoacyl-[acyl-carrier-protein] synthase (n-C14:1) (3OAS141), EC 2.3.1.41
   cis-dodec-5-enoyl-[acyl-carrier protein] (n-C12:1) + H+ + Malonyl-[acyl-carrier protein] => 3-oxo-cis-myristol-7-eoyl-[acyl-carrier protein] + acyl carrier protein + CO2  (cytosol)

80. 3-hydroxyacyl-CoA dehydratase (3-hydroxyisobutyryl-CoA) (ECOAH12), EC 4.2.1.17
   2-Methylprop-2-enoyl-CoA + H2O => (S)-3-Hydroxyisobutyryl-CoA  (cytosol)
   Genes: g.27488.CDS.1363
   MetaNetX MNXR32870

81. 2-Methylprop-2-enoyl-CoA (2-Methylbut-2-enoyl-CoA) (ECOAH9), EC 4.2.1.17
   2-methylcrotonoyl-CoA(4-) + H2O <=> (2S,3S)-3-hydroxy-2-methylbutanoyl-CoA(4-)  (cytosol)
   Genes: g.27488.CDS.1363
   MetaNetX MNXR1873

82. 3-hydroxyacyl-CoA dehydrogenase (2-Methylacetoacetyl-CoA) (HACD9), EC 1.1.1.35
   (2S,3S)-3-hydroxy-2-methylbutanoyl-CoA(4-) + NAD+ <=> 2-methylacetoacetyl-CoA(4-) + H+ + NADH  (cytosol)
   Genes: (unknown gene and g.27488.CDS.1872) or g.27488.CDS.1872
   MetaNetX MNXR2909

83. fatty-acid--CoA ligase (tetradecanoate) (FACOAL140)
   ATP + CoA + tetradecanoate (n-C14:0) <=> AMP + Diphosphate + Tetradecanoyl-CoA (n-C14:0CoA)  (cytosol)
   Genes: g.27488.CDS.882 or g.27488.CDS.1420
   MetaNetX MNXR99145

84. C160 Fatty Acid Activation (FACOAL160i), EC 6.2.1.3
   ATP + CoA + Hexadecanoate (n-C16:0) => AMP + Palmitoyl-CoA (n-C16:0CoA) + Diphosphate  (cytosol)
   Genes: g.27488.CDS.1420 or g.27488.CDS.882

85. Fatty-Acid- Coenzyme A Ligase (Hexadecenoate) (FACOAL161)
   ATP + CoA + Hexadecenoate (n-C16:1) <=> AMP + Hexadecenoyl-CoA (n-C16:1CoA) + Diphosphate  (cytosol)
   Genes: g.27488.CDS.1420 or g.27488.CDS.882
   MetaNetX MNXR99156

86. C180 Fatty Acid Activation (FACOAL180i), EC 6.2.1.3
   ATP + CoA + octadecanoate (n-C18:0) => AMP + Diphosphate + Stearoyl-CoA (n-C18:0CoA)  (cytosol)
   Genes: g.27488.CDS.1420 or g.27488.CDS.882

87. C181 Fatty Acid Activation (FACOAL181i), EC 6.2.1.3
   ATP + CoA + octadecenoate (n-C18:1) => AMP + Octadecenoyl-CoA (n-C18:1CoA) + Diphosphate  (cytosol)
   Genes: g.27488.CDS.1420 or g.27488.CDS.882

88. fatty-acid--CoA ligase (ANTEISO15) (FACOALAI15), EC 6.2.1.3
   ATP + CoA + Fatty acid (Anteiso-C15:0) <=> fa4coa,Anteiso-C15:0 CoA Anteisopentadecanoyl-CoA + AMP + Diphosphate  (cytosol)
   Genes: g.27488.CDS.1420 or g.27488.CDS.882
   MetaNetX MNXR27602

89. fatty-acid--CoA ligase (ANTEISO17) (FACOALAI17), EC 6.2.1.3
   ATP + CoA + Fatty acid (Anteiso-C17:0) <=> fa12coa,Anteiso-C17:0 CoA Anteisoheptadecanoyl-CoA + AMP + Diphosphate  (cytosol)
   Genes: g.27488.CDS.1420 or g.27488.CDS.882
   MetaNetX MNXR27605

90. fatty-acid--CoA ligase (ISO14) (FACOALI14), EC 6.2.1.3
   ATP + CoA + Fatty acid (Iso-C14:0) <=> AMP + fa1coa,Iso-C14:0 CoA Isotetradecanoyl-CoA + Diphosphate  (cytosol)
   Genes: g.27488.CDS.882 or g.27488.CDS.1420
   MetaNetX MNXR27601

91. fatty-acid--CoA ligase (ISO15) (FACOALI15), EC 6.2.1.3
   ATP + CoA + Fatty acid (Iso-C15:0) <=> AMP + fa3coa,Iso-C15:0 CoA Isopentadecanoyl-CoA + Diphosphate  (cytosol)
   Genes: g.27488.CDS.882 or g.27488.CDS.1420
   MetaNetX MNXR27603

92. fatty-acid--CoA ligase (ISO16) (FACOALI16), EC 6.2.1.3
   ATP + CoA + Fatty acid (iso-C16:0) <=> AMP + fa6coa,Iso-C16:0 CoA Isohexadecanoyl-CoA + Diphosphate  (cytosol)
   Genes: g.27488.CDS.1420 or g.27488.CDS.882
   MetaNetX MNXR27604

93. fatty-acid--CoA ligase (ISO17) (FACOALI17), EC 6.2.1.3
   ATP + CoA + Fatty acid (Iso-C17:0) <=> AMP + fa11coa, Iso-C17:0 CoA Isoheptadecanoyl-CoA + Diphosphate  (cytosol)
   Genes: g.27488.CDS.1420 or g.27488.CDS.882
   MetaNetX MNXR27606

94. 3-hydroxyacyl-CoA dehydrogenase (acetoacetyl-CoA) (HACD1), EC 1.1.1.35
   Acetoacetyl-CoA + H+ + NADH <=> (S)-3-hydroxybutanoyl-CoA(4-) + NAD+  (cytosol)
   Genes: (g.27488.CDS.1872 and unknown gene) or g.27488.CDS.1872
   MetaNetX MNXR2899

95. 3-hydroxyacyl-CoA dehydratase (3-hydroxybutanoyl-CoA) (ECOAH1), EC 4.2.1.17
   (S)-3-hydroxybutanoyl-CoA(4-) <=> crotonoyl-CoA(4-) + H2O  (cytosol)
   Genes: g.27488.CDS.1363
   MetaNetX MNXR1863

96. 3-hydroxyacyl-CoA dehydrogenase (3-oxohexanoyl-CoA) (HACD2), EC 1.1.1.35
   3-Oxohexanoyl-CoA + H+ + NADH <=> (S)-3-Hydroxyhexanoyl-CoA + NAD+  (cytosol)
   Genes: (unknown gene and g.27488.CDS.1872) or g.27488.CDS.1872
   MetaNetX MNXR2901

97. 3-hydroxyacyl-CoA dehydrogenase (3-oxooctanoyl-CoA) (HACD3), EC 1.1.1.35
   3-Oxooctanoyl-CoA + H+ + NADH <=> (S)-3-Hydroxyoctanoyl-CoA + NAD+  (cytosol)
   Genes: (unknown gene and g.27488.CDS.1872) or g.27488.CDS.1872
   MetaNetX MNXR2902

98. 3-hydroxyacyl-CoA dehydratase (3-hydroxyoctanoyl-CoA) (ECOAH3), EC 4.2.1.17
   (S)-3-Hydroxyoctanoyl-CoA <=> H2O + trans-Oct-2-enoyl-CoA  (cytosol)
   Genes: g.27488.CDS.1363
   MetaNetX MNXR1867

99. 3-hydroxyacyl-CoA dehydrogenase (3-oxodecanoyl-CoA) (HACD4), EC 1.1.1.35
   3-Oxodecanoyl-CoA + H+ + NADH <=> (S)-3-Hydroxydecanoyl-CoA + NAD+  (cytosol)
   Genes: (g.27488.CDS.1872 and unknown gene) or g.27488.CDS.1872
   MetaNetX MNXR2903

100. 3-hydroxyacyl-CoA dehydratase (3-hydroxydecanoyl-CoA) (ECOAH4), EC 4.2.1.17
   (S)-3-Hydroxydecanoyl-CoA <=> trans-Dec-2-enoyl-CoA + H2O  (cytosol)
   Genes: g.27488.CDS.1363
   MetaNetX MNXR1868

101. 3-hydroxyacyl-CoA dehydrogenase (3-oxododecanoyl-CoA) (HACD5), EC 1.1.1.35
   3-Oxododecanoyl-CoA + H+ + NADH <=> (S)-3-Hydroxydodecanoyl-CoA + NAD+  (cytosol)
   Genes: (unknown gene and g.27488.CDS.1872) or g.27488.CDS.1872
   MetaNetX MNXR2904

102. 3-hydroxyacyl-CoA dehydratase (3-hydroxydodecanoyl-CoA) (ECOAH5), EC 4.2.1.17
   (S)-3-Hydroxydodecanoyl-CoA <=> trans-Dodec-2-enoyl-CoA + H2O  (cytosol)
   Genes: g.27488.CDS.1363
   MetaNetX MNXR1869

103. 3-hydroxyacyl-CoA dehydrogenase (3-oxotetradecanoyl-CoA) (HACD6), EC 1.1.1.35
   3-Oxotetradecanoyl-CoA + H+ + NADH <=> (S)-3-Hydroxytetradecanoyl-CoA + NAD+  (cytosol)
   Genes: (unknown gene and g.27488.CDS.1872) or g.27488.CDS.1872
   MetaNetX MNXR2905

104. 3-hydroxyacyl-CoA dehydratase (3-hydroxytetradecanoyl-CoA) (ECOAH6), EC 4.2.1.17
   (S)-3-Hydroxytetradecanoyl-CoA <=> H2O + trans-Tetradec-2-enoyl-CoA  (cytosol)
   Genes: g.27488.CDS.1363
   MetaNetX MNXR1870

105. 3-hydroxyacyl-CoA dehydrogenase (3-oxohexadecanoyl-CoA) (HACD7), EC 1.1.1.35
   3-oxopalmitoyl-CoA(4-) + H+ + NADH <=> (S)-3-Hydroxyhexadecanoyl-CoA + NAD+  (cytosol)
   Genes: (unknown gene and g.27488.CDS.1872) or g.27488.CDS.1872
   MetaNetX MNXR2906

106. 3-hydroxyacyl-CoA dehydratase (3-hydroxyhexadecanoyl-CoA) (ECOAH7), EC 4.2.1.17
   (S)-3-Hydroxyhexadecanoyl-CoA <=> H2O + trans-Hexadec-2-enoyl-CoA  (cytosol)
   Genes: g.27488.CDS.1363
   MetaNetX MNXR1871

107. 3-hydroxyadipyl-CoA dehydrogenase (NADH) (HADPCOADH3), EC 1.1.1.35
   (3S)-3-Hydroxyadipyl-CoA + NAD+ => H+ + NADH + 3-Oxoadipyl-CoA  (cytosol)
   Genes: (unknown gene and g.27488.CDS.1872) or g.27488.CDS.1872
   MetaNetX MNXR60328

108. beta-ketoacyl-ACP synthase (KAS14), EC 2.3.1.41
   Acetyl-ACP + H+ + Malonyl-[acyl-carrier protein] => acyl carrier protein + Acetoacetyl-ACP + CO2  (cytosol)
   Genes: unknown gene and g.27488.CDS.1561
   MetaNetX MNXR83172

109. 3-oxoacyl-[acyl-carrier-protein] reductase (n-C4:0) (3OAR40), EC 1.1.1.100
   Acetoacetyl-ACP + H+ + NADPH <=> (3R)-3-Hydroxyacyl-[acyl-carrier protein] + NADP+  (cytosol)
   Genes: g.27488.CDS.1255 or g.27488.CDS.1426
   MetaNetX MNXR74285